One subsystem of Gut microbiome atlas model msp_0609, a genome-scale metabolic model of unclassified Bacteroides (metagenomic species pangenome msp_0609): 12 reactions.
The model file names no subsystems; reactions are grouped by the subsystem or pathway that their identifiers have in BiGG, VMH, KEGG or MetaCyc, so a group may be only a fragment of its pathway.

1. sn-Glycerol-3-phosphate:NAD+ 2-oxidoreductase, EC 1.1.1.8, 1.1.1.94, 1.1.1.261
   NADH + H+ + Glycerone-phosphate -> NAD + Glycerol-3-phosphate  (cytosol)

2. CDPdiacylglycerol:sn-glycerol-3-phosphate 3-phosphatidyltransferase, EC 2.7.8.5
   Glycerol-3-phosphate + CDP-diacylglycerol -> CMP + Phosphatidylglycerophosphate  (cytosol)

3. Phosphatidylglycerophosphate phosphohydrolase, EC 3.1.3.27
   H2O + Phosphatidylglycerophosphate -> Phosphate + H+ + Phosphatidylglycerol  (cytosol)

4. Phosphatidylglycerol cholinephosphohydrolase, EC 3.1.4.3
   H2O + Phosphatidylglycerol -> Glycerol-3-phosphate + 1,2-Diacyl-sn-glycerol  (cytosol)

5. rxn06081, EC 2.7.8.-
   CDP-diacylglycerol + Phosphatidylglycerol -> CMP + Cardiolipin  (cytosol)

6. cardiolipin synthase, EC 2.7.8.-
   2 Phosphatidylglycerol <-> Glycerol + Cardiolipin  (cytosol)

7. sn-Glycero-3-phosphocholine glycerophosphohydrolase, EC 3.1.4.2, 3.1.4.46
   H2O + Glycerophosphocholine -> Glycerol-3-phosphate + Choline  (cytosol)

8. sn-Glycero-3-phosphoethanolamine glycerophosphohydrolase, EC 3.1.4.2, 3.1.4.46
   H2O + Glycerophosphoethanolamine -> Glycerol-3-phosphate + Aminoethanol  (cytosol)

9. Phosphatidylcholine cholinephosphohydrolase, EC 3.1.4.3
   H2O + Lecithin -> Phosphocholine + 1,2-Diacyl-sn-glycerol  (cytosol)

10. CTP:phosphatidate cytidyltransferase, EC 2.7.7.41
   CTP + 1,2-diacyl-sn-glycerol 3-phosphate <-> PPi + CDP-diacylglycerol  (cytosol)

11. Phsophatidyl-L-serine carboxy-lyase, EC 4.1.1.65
   H+ + ps_BS -> CO2 + Phosphatidylethanolamine  (cytosol)

12. Phosphatidylethanolamine cholinephosphohydrolase, EC 3.1.4.3
   H2O + H+ + Phosphatidylethanolamine -> Phosphoethanolamine + 1,2-Diacyl-sn-glycerol  (cytosol)

Subsystem: Glycerophospholipid metabolism